Pathway: Purine metabolism - Haloarcula sp. JP-L23
KEGG pathway halj00230
Organism: Haloarcula sp. JP-L23 (Prokaryotes > Archaea > Methanobacteriota > Haloarcula)
The steps and any description are KEGG's general ones. This genome's genes are matched to them by orthology.
Class: Metabolism > Nucleotide metabolism

De novo purine biosynthesis, PRPP + glutamine => IMP (module M00048, complete in this genome):
1) 5-Phospho-alpha-D-ribose 1-diphosphate + L-Glutamine => 5-Phosphoribosylamine. 5-Phosphoribosylamine + Diphosphate + L-Glutamate <=> L-Glutamine + 5-Phospho-alpha-D-ribose 1-diphosphate + H2O (R01072, EC 2.4.2.14). Catalysed by amidophosphoribosyltransferase: purF (G9465_12580).
2) 5-Phosphoribosylamine => 5'-Phosphoribosylglycinamide. ATP + 5-Phosphoribosylamine + Glycine <=> ADP + Orthophosphate + 5'-Phosphoribosylglycinamide (R04144, EC 6.3.4.13). Catalysed by phosphoribosylamine---glycine ligase: purD (G9465_09940).
3) 5'-Phosphoribosylglycinamide => 5'-Phosphoribosyl-N-formylglycinamide. 10-Formyltetrahydrofolate + 5'-Phosphoribosylglycinamide <=> Tetrahydrofolate + 5'-Phosphoribosyl-N-formylglycinamide (R04325, EC 2.1.2.2). Catalysed by phosphoribosylglycinamide/phosphoribosylaminoimidazolecarboxamide formyltransferase: purH (G9465_08020).
4) 5'-Phosphoribosyl-N-formylglycinamide => 2-(Formamido)-N1-(5'-phosphoribosyl)acetamidine. ATP + 5'-Phosphoribosyl-N-formylglycinamide + L-Glutamine + H2O <=> ADP + Orthophosphate + 2-(Formamido)-N1-(5'-phosphoribosyl)acetamidine + L-Glutamate (R04463, EC 6.3.5.3). Catalysed by phosphoribosylformylglycinamidine synthase subunit PurS: purS (G9465_17620); phosphoribosylformylglycinamidine synthase subunit PurQ / glutaminase: purQ (G9465_17625); phosphoribosylformylglycinamidine synthase subunit PurL: purL (G9465_14365).
5) 2-(Formamido)-N1-(5'-phosphoribosyl)acetamidine => Aminoimidazole ribotide. ATP + 2-(Formamido)-N1-(5'-phosphoribosyl)acetamidine <=> ADP + Orthophosphate + Aminoimidazole ribotide (R04208, EC 6.3.3.1). Catalysed by phosphoribosylformylglycinamidine cyclo-ligase: G9465_10480.
6) Aminoimidazole ribotide => 5-Carboxyamino-1-(5-phospho-D-ribosyl)imidazole. ATP + Aminoimidazole ribotide + HCO3- <=> ADP + Orthophosphate + 5-Carboxyamino-1-(5-phospho-D-ribosyl)imidazole (R07404, EC 6.3.4.18). Catalysed by 5-(carboxyamino)imidazole ribonucleotide synthase: G9465_14975.
7) 5-Carboxyamino-1-(5-phospho-D-ribosyl)imidazole <=> 1-(5-Phospho-D-ribosyl)-5-amino-4-imidazolecarboxylate (R07405, EC 5.4.99.18). Catalysed by 5-(carboxyamino)imidazole ribonucleotide mutase: G9465_15040.
8) 1-(5-Phospho-D-ribosyl)-5-amino-4-imidazolecarboxylate <=> 1-(5'-Phosphoribosyl)-5-amino-4-(N-succinocarboxamide)-imidazole. ATP + 1-(5-Phospho-D-ribosyl)-5-amino-4-imidazolecarboxylate + L-Aspartate <=> ADP + Orthophosphate + 1-(5'-Phosphoribosyl)-5-amino-4-(N-succinocarboxamide)-imidazole (R04591, EC 6.3.2.6). Catalysed by phosphoribosylaminoimidazole-succinocarboxamide synthase: G9465_17540.
9) 1-(5'-Phosphoribosyl)-5-amino-4-(N-succinocarboxamide)-imidazole <=> 1-(5'-Phosphoribosyl)-5-amino-4-imidazolecarboxamide. 1-(5'-Phosphoribosyl)-5-amino-4-(N-succinocarboxamide)-imidazole <=> Fumarate + 1-(5'-Phosphoribosyl)-5-amino-4-imidazolecarboxamide (R04559, EC 4.3.2.2). Catalysed by adenylosuccinate lyase: purB (G9465_08035).
10) 1-(5'-Phosphoribosyl)-5-amino-4-imidazolecarboxamide => 1-(5'-Phosphoribosyl)-5-formamido-4-imidazolecarboxamide. 10-Formyltetrahydrofolate + 1-(5'-Phosphoribosyl)-5-amino-4-imidazolecarboxamide <=> Tetrahydrofolate + 1-(5'-Phosphoribosyl)-5-formamido-4-imidazolecarboxamide (R04560, EC 2.1.2.3). Catalysed by phosphoribosylglycinamide/phosphoribosylaminoimidazolecarboxamide formyltransferase: purH.
11) 1-(5'-Phosphoribosyl)-5-formamido-4-imidazolecarboxamide <=> IMP. IMP + H2O <=> 1-(5'-Phosphoribosyl)-5-formamido-4-imidazolecarboxamide (R01127, EC 3.5.4.10). Catalysed by IMP cyclohydrolase: G9465_02405.

Adenine ribonucleotide biosynthesis, IMP => ADP,ATP (module M00049, complete in this genome):
1) IMP => N6-(1,2-Dicarboxyethyl)-AMP. GTP + IMP + L-Aspartate <=> GDP + Orthophosphate + N6-(1,2-Dicarboxyethyl)-AMP (R01135, EC 6.3.4.4). Catalysed by adenylosuccinate synthase: G9465_14625.
2) N6-(1,2-Dicarboxyethyl)-AMP => AMP. N6-(1,2-Dicarboxyethyl)-AMP <=> Fumarate + AMP (R01083, EC 4.3.2.2). Catalysed by adenylosuccinate lyase: purB.
3) AMP <=> ADP. ATP + AMP <=> 2 ADP (R00127, EC 2.7.4.3). Catalysed by adenylate kinase: G9465_16615; adenylate kinase: G9465_12095.
4) ADP <=> ATP. ATP + NDP <=> ADP + Nucleoside triphosphate (R00331, EC 2.7.4.6). Catalysed by nucleoside-diphosphate kinase: ndk (G9465_13360).

Deoxyribonucleotide biosynthesis, ADP/GDP/CDP/UDP => dATP/dGTP/dCTP/dUTP (module M00053, complete in this genome):
1) ADP => dADP. dADP + Thioredoxin disulfide + H2O <=> Thioredoxin + ADP (R02017, EC 1.17.4.1). Catalysed by ribonucleoside-diphosphate reductase alpha chain: G9465_15835, G9465_19875; ribonucleoside-diphosphate reductase beta chain: G9465_05600.
2) dADP <=> dATP. ATP + dADP <=> ADP + dATP (R01137, EC 2.7.4.6). Catalysed by nucleoside-diphosphate kinase: ndk.
3) New starting compound: GDP => dGDP. dGDP + Thioredoxin disulfide + H2O <=> GDP + Thioredoxin (R02019, EC 1.17.4.1). Catalysed by ribonucleoside-diphosphate reductase alpha chain: G9465_15835, G9465_19875; ribonucleoside-diphosphate reductase beta chain: G9465_05600.
4) dGDP <=> dGTP. ATP + dGDP <=> ADP + dGTP (R01857, EC 2.7.4.6). Catalysed by nucleoside-diphosphate kinase: ndk.
5) New starting compound: CDP => dCDP. dCDP + Thioredoxin disulfide + H2O <=> Thioredoxin + CDP (R02024, EC 1.17.4.1). Catalysed by ribonucleoside-diphosphate reductase alpha chain: G9465_15835, G9465_19875; ribonucleoside-diphosphate reductase beta chain: G9465_05600.
6) dCDP => dCTP. ATP + dCDP <=> ADP + dCTP (R02326, EC 2.7.4.6). Catalysed by nucleoside-diphosphate kinase: ndk.
7) New starting compound: UDP => dUDP. dUDP + Thioredoxin disulfide + H2O <=> Thioredoxin + UDP (R02018, EC 1.17.4.1). Catalysed by ribonucleoside-diphosphate reductase alpha chain: G9465_15835, G9465_19875; ribonucleoside-diphosphate reductase beta chain: G9465_05600.
8) dUDP => dUTP. ATP + dUDP <=> ADP + dUTP (R02331, EC 2.7.4.6). Catalysed by nucleoside-diphosphate kinase: ndk.

Guanine ribonucleotide biosynthesis, IMP => GDP,GTP (module M00050, partly present):
1) IMP => Xanthosine 5'-phosphate. IMP + NAD+ + H2O <=> Xanthosine 5'-phosphate + NADH + H+ (R01130, EC 1.1.1.205). Catalysed by IMP dehydrogenase: guaB (G9465_12470).
2) Xanthosine 5'-phosphate => GMP. ATP + Xanthosine 5'-phosphate + Ammonia <=> AMP + Diphosphate + GMP (R01230, EC 6.3.5.2). Catalysed by GMP synthase (glutamine-hydrolysing): G9465_03955, G9465_06850, guaA (G9465_17240). Alternatively: ATP + Xanthosine 5'-phosphate + L-Glutamine + H2O <=> AMP + Diphosphate + GMP + L-Glutamate (R01231, EC 6.3.5.2). Catalysed by GMP synthase (glutamine-hydrolysing): G9465_03955, G9465_06850, guaA.
3) GMP <=> GDP. Reaction R00332. No gene is listed for this step.
4) GDP <=> GTP. ATP + GDP <=> ADP + GTP (R00330, EC 2.7.4.6). Catalysed by nucleoside-diphosphate kinase: ndk.

Further reactions:
- IMP => Inosine. IMP + H2O <=> Inosine + Orthophosphate (R01126, EC 3.1.3.5). Catalysed by 5'/3'-nucleotidase: surE (G9465_00870), surE (G9465_12055).
- AMP => Adenosine. AMP + H2O <=> Adenosine + Orthophosphate (R00183, EC 3.1.3.5). Catalysed by 5'/3'-nucleotidase: surE.
- GMP => Guanosine. GMP + H2O <=> Guanosine + Orthophosphate (R01227, EC 3.1.3.5). Catalysed by 5'/3'-nucleotidase: surE.
- Guanosine <=> Guanine. Guanosine + Orthophosphate <=> Guanine + alpha-D-Ribose 1-phosphate (R02147, EC 2.4.2.15). Catalysed by guanosine phosphorylase: G9465_16935.
- D-Ribose 5-phosphate => 5-Phospho-alpha-D-ribose 1-diphosphate. ATP + D-Ribose 5-phosphate <=> AMP + 5-Phospho-alpha-D-ribose 1-diphosphate (R01049, EC 2.7.6.1). Catalysed by ribose-phosphate pyrophosphokinase: prs (G9465_02285).
- 1-(5'-Phosphoribosyl)-5-amino-4-imidazolecarboxamide <=> 5-Amino-4-imidazolecarboxyamide. 1-(5'-Phosphoribosyl)-5-amino-4-imidazolecarboxamide + Diphosphate <=> 5-Amino-4-imidazolecarboxyamide + 5-Phospho-alpha-D-ribose 1-diphosphate (R04378, EC 2.4.2.7). Catalysed by adenine phosphoribosyltransferase: G9465_09195.
- dAMP <=> dADP. ATP + dAMP <=> ADP + dADP (R01547, EC 2.7.4.3). Catalysed by adenylate kinase: G9465_16615; adenylate kinase: G9465_12095.
- dAMP <=> Deoxyadenosine. dAMP + H2O <=> Deoxyadenosine + Orthophosphate (R02088, EC 3.1.3.5). Catalysed by 5'/3'-nucleotidase: surE.
- AMP <=> Adenine. AMP + Diphosphate <=> Adenine + 5-Phospho-alpha-D-ribose 1-diphosphate (R00190, EC 2.4.2.7). Catalysed by adenine phosphoribosyltransferase: G9465_09195.
- Xanthosine 5'-phosphate => Xanthosine. Xanthosine 5'-phosphate + H2O <=> Xanthosine + Orthophosphate (R02719, EC 3.1.3.5). Catalysed by 5'/3'-nucleotidase: surE.
- Urea => HCO3- + Ammonia. Urea + 2 H2O <=> HCO3- + 2 Ammonia (R13420, EC 3.5.1.5). Catalysed by urease subunit alpha: ureC (G9465_06075); urease subunit beta: G9465_06070; urease subunit gamma: G9465_06080.
- ADP => P1,P4-Bis(5'-adenosyl)tetraphosphate. ADP + ATP <=> Orthophosphate + P1,P4-Bis(5'-adenosyl)tetraphosphate (R00126, EC 2.7.7.53). Catalysed by ATP adenylyltransferase: G9465_16995.
- ATP => 3',5'-Cyclic AMP. ATP <=> 3',5'-Cyclic AMP + Diphosphate (R00089, EC 4.6.1.1). Catalysed by adenylate cyclase, class 2: cyaB (G9465_09865).
- dGTP => dGMP. dGTP + H2O <=> dGMP + Diphosphate (R01855, EC 3.6.1.-). Catalysed by XTP/dITP diphosphohydrolase: G9465_01915.
- dGMP <=> Deoxyguanosine. dGMP + H2O <=> Deoxyguanosine + Orthophosphate (R01968, EC 3.1.3.5). Catalysed by 5'/3'-nucleotidase: surE.
- N6-Succino-2-amino-2'-deoxyadenylate => dZMP. N6-Succino-2-amino-2'-deoxyadenylate <=> dZMP + Fumarate (R12851, EC 4.3.2.2). Catalysed by adenylosuccinate lyase: purB.
- dZDP => dZTP. dZDP + ATP <=> dZTP + ADP (R12853, EC 2.7.4.6). Catalysed by nucleoside-diphosphate kinase: ndk.
- GTP => 3',5'-Cyclic GMP. GTP <=> 3',5'-Cyclic GMP + Diphosphate (R00434, EC 4.6.1.1). Catalysed by adenylate cyclase, class 2: cyaB.
- ITP => IDP. ITP + H2O <=> IDP + Orthophosphate (R00719, EC 3.6.1.73). Catalysed by inosine/xanthosine triphosphatase: yjjX (G9465_07580).
- IDP <=> ITP. ATP + IDP <=> ADP + ITP (R00722, EC 2.7.4.6). Catalysed by nucleoside-diphosphate kinase: ndk.
- ITP => IMP. ITP + H2O <=> IMP + Diphosphate (R00720, EC 3.6.1.66). Catalysed by XTP/dITP diphosphohydrolase: G9465_01915.
- ADP-ribose => D-Ribose 5-phosphate. ADP-ribose + H2O <=> AMP + D-Ribose 5-phosphate (R01054, EC 3.6.1.13, 3.6.1.-). Catalysed by ADP-ribose diphosphatase: G9465_04590, G9465_17760.
- alpha-D-Ribose 1-phosphate <=> D-Ribose 5-phosphate (R01057, EC 5.4.2.2, 5.4.2.7). Catalysed by phosphomannomutase / phosphoglucomutase: glmM (G9465_03455); phosphopentomutase: G9465_10450.
- XTP => Xanthosine 5'-phosphate. XTP + H2O <=> Xanthosine 5'-phosphate + Diphosphate (R02720, EC 3.6.1.66). Catalysed by XTP/dITP diphosphohydrolase: G9465_01915.
- dIDP <=> dITP. ATP + dIDP <=> ADP + dITP (R03530, EC 2.7.4.6). Catalysed by nucleoside-diphosphate kinase: ndk.
- dITP => 2'-Deoxyinosine 5'-phosphate. dITP + H2O <=> 2'-Deoxyinosine 5'-phosphate + Diphosphate (R03531, EC 3.6.1.66). Catalysed by XTP/dITP diphosphohydrolase: G9465_01915.
- 3'-AMP => Adenosine. 3'-AMP + H2O <=> Adenosine + Orthophosphate (R01562, EC 3.1.3.6). Catalysed by 5'/3'-nucleotidase: surE.
- Guanosine 3'-phosphate => Guanosine. Guanosine 3'-phosphate + H2O <=> Guanosine + Orthophosphate (R02148, EC 3.1.3.6). Catalysed by 5'/3'-nucleotidase: surE.
- Adenylyl sulfate => P1,P4-Bis(5'-adenosyl)tetraphosphate. Adenylyl sulfate + ATP <=> Sulfate + P1,P4-Bis(5'-adenosyl)tetraphosphate (R01618, EC 2.7.7.53). Catalysed by ATP adenylyltransferase: G9465_16995.

Compounds on the reference map, across all species:
ATP; ADP; CO2; Ammonia; AMP; GDP; Glycine; DNA; GTP; RNA; Glyoxylate; 3'-Phosphoadenylyl sulfate; Adenosine 3',5'-bisphosphate; Sulfate; L-Glutamine; ITP; Urea; IDP; D-Ribose 5-phosphate; 5-Phospho-alpha-D-ribose 1-diphosphate; IMP; dATP; GMP; Adenine; Carbamoyl phosphate; dADP; Oxalate; Adenosine; Adenylyl sulfate; Guanine; Hypoxanthine; dGTP; HCO3-; Inosine; ADP-ribose; Deoxyguanosine; dAMP; dGDP; dGMP; Urate; Xanthine; Guanosine; Allantoate; Deoxyadenosine; 3',5'-Cyclic AMP; (S)-Ureidoglycolate; alpha-D-Ribose 1-phosphate; Xanthosine 5'-phosphate; XTP; Oxalureate; 3',5'-Cyclic GMP; Guanosine 3',5'-bis(diphosphate); P1,P4-Bis(5'-adenosyl)tetraphosphate; P1,P4-Bis(5'-guanosyl) tetraphosphate; dIDP; dITP; 3'-AMP; Oxamate; Xanthosine; (S)-Ureidoglycine; (R)(-)-Allantoin; (S)-Allantoin; 2',3'-Cyclic AMP; N-Formiminoglycine; 5-Phosphoribosylamine; Aminoimidazole ribotide; Adenosine tetraphosphate; Inosine 5'-tetraphosphate; N6-(1,2-Dicarboxyethyl)-AMP; 5'-Phosphoribosylglycinamide; 5-Amino-4-imidazolecarboxyamide; 5'-Phosphoribosyl-N-formylglycinamide; P1,P4-Bis(5'-xanthosyl) tetraphosphate; Guanosine 3'-diphosphate 5'-triphosphate; 2-(Formamido)-N1-(5'-phosphoribosyl)acetamidine; 1-(5'-Phosphoribosyl)-5-amino-4-imidazolecarboxamide; 1-(5'-Phosphoribosyl)-5-formamido-4-imidazolecarboxamide; 1-(5-Phospho-D-ribosyl)-5-amino-4-imidazolecarboxylate; 1-(5'-Phosphoribosyl)-5-amino-4-(N-succinocarboxamide)-imidazole; 5-Aminoimidazole; Deoxyinosine; Urate-3-ribonucleoside; 5-Ureido-4-imidazole carboxylate; 5-Amino-4-imidazole carboxylate; Acetyl adenylate; Guanosine 3'-phosphate; 2',3'-Cyclic GMP; Imidazolone; 2'-Deoxyinosine 5'-phosphate; P1,P3-Bis(5'-adenosyl) triphosphate; 5'-Benzoylphosphoadenosine; 5'-Butyrylphosphoinosine; 5-Hydroxyisourate; 5-Hydroxy-2-oxo-4-ureido-2,5-dihydro-1H-imidazole-5-carboxylate; 5-Carboxyamino-1-(5-phospho-D-ribosyl)imidazole; N6-Succino-2-amino-2'-deoxyadenylate; dZMP; dZDP; dZTP; 8-Hydroxyadenine; 2,8-Dihydroxyadenine

Modules complete in this genome:
- De novo purine biosynthesis, PRPP + glutamine => IMP (M00048)
- Adenine ribonucleotide biosynthesis, IMP => ADP,ATP (M00049)
- Deoxyribonucleotide biosynthesis, ADP/GDP/CDP/UDP => dATP/dGTP/dCTP/dUTP (M00053)
- PRPP biosynthesis, ribose-5P => PRPP (M00005)

Related pathways:
- Pentose phosphate pathway; Arginine biosynthesis; Alanine, aspartate and glutamate metabolism; Glycine, serine and threonine metabolism; Histidine metabolism; Glyoxylate and dicarboxylate metabolism; Thiamine metabolism; Riboflavin metabolism; Folate biosynthesis
